Tetrahydrofolate biosynthesis in Neisseria weaveri

Class: Cofactor biosynthesis. Proteins placed by automatic annotation (unreviewed entries).

Sub-pathway: 2-amino-4-hydroxy-6-hydroxymethyl-7,8-dihydropteridine diphosphate from 7,8-dihydroneopterin triphosphate
Step 3 of 4: dihydroneopterin aldolase (EC 4.1.2.25); 7,8-dihydroneopterin epimerase (EC 5.1.99.8). Genes: folB (NCTC12742_02073, A0A3S4YT85)
  7,8-dihydroneopterin = 6-hydroxymethyl-7,8-dihydropterin + glycolaldehyde [RHEA:10540]
  7,8-dihydroneopterin = 7,8-dihydromonapterin [RHEA:45328]

Sub-pathway: 7,8-dihydrofolate from 2-amino-4-hydroxy-6-hydroxymethyl-7,8-dihydropteridine diphosphate and 4-aminobenzoate
Step 1 of 2: dihydropteroate synthase (EC 2.5.1.15). Genes: dhpS (NCTC12742_00101, A0A448VHL7)
  (7,8-dihydropterin-6-yl)methyl diphosphate + 4-aminobenzoate = 7,8-dihydropteroate + diphosphate [RHEA:19949]
Step 2 of 2: tetrahydrofolate synthase (EC 6.3.2.17); dihydrofolate synthase (EC 6.3.2.12). Genes: folC (NCTC12742_01847, A0A448VQ69)
  (6S)-5,6,7,8-tetrahydrofolyl-(gamma-L-Glu)(n) + L-glutamate + ATP = (6S)-5,6,7,8-tetrahydrofolyl-(gamma-L-Glu)(n+1) + ADP + phosphate + H(+) [RHEA:10580]
  7,8-dihydropteroate + L-glutamate + ATP = 7,8-dihydrofolate + ADP + phosphate + H(+) [RHEA:23584]
  10-formyltetrahydrofolyl-(gamma-L-Glu)(n) + L-glutamate + ATP = 10-formyltetrahydrofolyl-(gamma-L-Glu)(n+1) + ADP + phosphate + H(+) [RHEA:51904]
  (6R)-5,10-methylenetetrahydrofolyl-(gamma-L-Glu)(n) + L-glutamate + ATP = (6R)-5,10-methylenetetrahydrofolyl-(gamma-L-Glu)(n+1) + ADP + phosphate + H(+) [RHEA:51912]

Sub-pathway: 5,6,7,8-tetrahydrofolate from 7,8-dihydrofolate
Step 1 of 1: dihydrofolate reductase (EC 1.5.1.3). Genes: folA (NCTC12742_01709, A0A3S5CAV4)
  (6S)-5,6,7,8-tetrahydrofolate + NADP(+) = 7,8-dihydrofolate + NADPH + H(+) [RHEA:15009]

Not placed at a step:
Other members. Genes: folK (NCTC12742_00236, A0A448VIE4)
